# Protein modification > glycosylation > N-linked glycosylation > dolichol-phosphate-linked oligosaccharide precursor assembly

Organism: Glycine max
Source: MapMan bin assignment (PLAZA 5.0)

Protein modification > glycosylation > N-linked glycosylation > dolichol-phosphate-linked oligosaccharide precursor assembly > UDP-N-acetylglucosamine-phosphate transferase (ALG7) (2):
- LOC100789475 (UDP-N-acetylglucosamine--dolichyl-phosphate N-acetylglucosaminephosphotransferase)
- LOC100801463 (UDP-N-acetylglucosamine--dolichyl-phosphate N-acetylglucosaminephosphotransferase-like)

Protein modification > glycosylation > N-linked glycosylation > dolichol-phosphate-linked oligosaccharide precursor assembly > alpha-1,3-glucosyltransferase (ALG8) (2):
Glyma.05G142800, LOC100802149

Protein modification > glycosylation > N-linked glycosylation > dolichol-phosphate-linked oligosaccharide precursor assembly > alpha-1,2 glucosyltransferase (ALG10) (2):
- LOC100792228 (dol-P-Glc:Glc(2)Man(9)GlcNAc(2)-PP-Dol alpha-1,2-glucosyltransferase)
- LOC100792293 (dol-P-Glc:Glc(2)Man(9)GlcNAc(2)-PP-Dol alpha-1,2-glucosyltransferase)

Protein modification > glycosylation > N-linked glycosylation > dolichol-phosphate-linked oligosaccharide precursor assembly > flippase (RFT1) (2):
- LOC100817452 (protein RFT1 homolog)
- LOC100811128 (protein RFT1 homolog)

Protein modification > glycosylation > N-linked glycosylation > dolichol-phosphate-linked oligosaccharide precursor assembly > ALG13-ALG14 UDP-N-acetylglucosamine transferase heterodimer (7):
LOC100775914, LOC100527305, LOC100810175, LOC100778556, LOC100526989, LOC100811229, Glyma.01G062700

Protein modification > glycosylation > N-linked glycosylation > dolichol-phosphate-linked oligosaccharide precursor assembly > beta-1,4-mannosyl-transferase (ALG1) (2):
LOC100305901, LOC100789238

Protein modification > glycosylation > N-linked glycosylation > dolichol-phosphate-linked oligosaccharide precursor assembly > alpha-1,3/1,6-mannosyltransferase (ALG2) (2):
LOC100809168, LOC100800839

Protein modification > glycosylation > N-linked glycosylation > dolichol-phosphate-linked oligosaccharide precursor assembly > alpha-1,2-mannosyltransferase (ALG11) (2):
- LOC100801617 (GDP-Man:Man(3)GlcNAc(2)-PP-Dol alpha-1,2-mannosyltransferase)
- LOC100808662 (GDP-Man:Man(3)GlcNAc(2)-PP-Dol alpha-1,2-mannosyltransferase)

Protein modification > glycosylation > N-linked glycosylation > dolichol-phosphate-linked oligosaccharide precursor assembly > alpha-1,6 mannosyltransferase (ALG12) (2):
- LOC100786127 (dol-P-Man:Man(7)GlcNAc(2)-PP-Dol alpha-1,6-mannosyltransferase)
- LOC100776070 (dol-P-Man:Man(7)GlcNAc(2)-PP-Dol alpha-1,6-mannosyltransferase)

Protein modification > glycosylation > N-linked glycosylation > dolichol-phosphate-linked oligosaccharide precursor assembly > alpha-1,3-mannosyltransferase (ALG3) (2):
- LOC100785253 (dol-P-Man:Man(5)GlcNAc(2)-PP-Dol alpha-1,3-mannosyltransferase)
- LOC100793743 (dol-P-Man:Man(5)GlcNAc(2)-PP-Dol alpha-1,3-mannosyltransferase)

Protein modification > glycosylation > N-linked glycosylation > dolichol-phosphate-linked oligosaccharide precursor assembly > alpha-1,2-mannosyltransferase (ALG9) (2):
LOC100805094, LOC100805971

Protein modification > glycosylation > N-linked glycosylation > dolichol-phosphate-linked oligosaccharide precursor assembly > alpha-1,3-glucosyltransferase (ALG6) (1):
LOC100809881

Identifier: 18.1.1.4
Parent bin: Protein modification > glycosylation > N-linked glycosylation
Child terms with annotated genes: Protein modification > glycosylation > N-linked glycosylation > dolichol-phosphate-linked oligosaccharide precursor assembly > UDP-N-acetylglucosamine-phosphate transferase (ALG7) (2); Protein modification > glycosylation > N-linked glycosylation > dolichol-phosphate-linked oligosaccharide precursor assembly > alpha-1,3-glucosyltransferase (ALG8) (2); Protein modification > glycosylation > N-linked glycosylation > dolichol-phosphate-linked oligosaccharide precursor assembly > alpha-1,2 glucosyltransferase (ALG10) (2); Protein modification > glycosylation > N-linked glycosylation > dolichol-phosphate-linked oligosaccharide precursor assembly > flippase (RFT1) (2); Protein modification > glycosylation > N-linked glycosylation > dolichol-phosphate-linked oligosaccharide precursor assembly > ALG13-ALG14 UDP-N-acetylglucosamine transferase heterodimer (7); Protein modification > glycosylation > N-linked glycosylation > dolichol-phosphate-linked oligosaccharide precursor assembly > beta-1,4-mannosyl-transferase (ALG1) (2); Protein modification > glycosylation > N-linked glycosylation > dolichol-phosphate-linked oligosaccharide precursor assembly > alpha-1,3/1,6-mannosyltransferase (ALG2) (2); Protein modification > glycosylation > N-linked glycosylation > dolichol-phosphate-linked oligosaccharide precursor assembly > alpha-1,2-mannosyltransferase (ALG11) (2); Protein modification > glycosylation > N-linked glycosylation > dolichol-phosphate-linked oligosaccharide precursor assembly > alpha-1,6 mannosyltransferase (ALG12) (2); Protein modification > glycosylation > N-linked glycosylation > dolichol-phosphate-linked oligosaccharide precursor assembly > alpha-1,3-mannosyltransferase (ALG3) (2); Protein modification > glycosylation > N-linked glycosylation > dolichol-phosphate-linked oligosaccharide precursor assembly > alpha-1,2-mannosyltransferase (ALG9) (2); Protein modification > glycosylation > N-linked glycosylation > dolichol-phosphate-linked oligosaccharide precursor assembly > alpha-1,3-glucosyltransferase (ALG6) (1)
